# Cell wall organisation > cellulose > cellulose synthase complex (CSC) > microtubule-dependent CSC insertion

Organism: Oryza sativa Kitaake
Source: MapMan bin assignment (PLAZA 5.0)

Cell wall organisation > cellulose > cellulose synthase complex (CSC) > microtubule-dependent CSC insertion > microtubule-interacting protein (CC) (2):
- OsKitaake04g132000
- OsKitaake04g319300

Cell wall organisation > cellulose > cellulose synthase complex (CSC) > microtubule-dependent CSC insertion > regulatory protein (CSI) (2):
OsKitaake11g057000 OsKitaake06g085300

Cell wall organisation > cellulose > cellulose synthase complex (CSC) > microtubule-dependent CSC insertion > regulatory protein (CMU) (2):
OsKitaake02g304500, OsKitaake02g008100

Cell wall organisation > cellulose > cellulose synthase complex (CSC) > microtubule-dependent CSC insertion > matrix polysaccharide-trafficking kinesin (FRA) (1):
- OsKitaake09g006700

Identifier: 21.1.1.4
Parent bin: Cell wall organisation > cellulose > cellulose synthase complex (CSC)
Child terms with annotated genes: Cell wall organisation > cellulose > cellulose synthase complex (CSC) > microtubule-dependent CSC insertion > microtubule-interacting protein (CC) (2); Cell wall organisation > cellulose > cellulose synthase complex (CSC) > microtubule-dependent CSC insertion > regulatory protein (CSI) (2); Cell wall organisation > cellulose > cellulose synthase complex (CSC) > microtubule-dependent CSC insertion > regulatory protein (CMU) (2); Cell wall organisation > cellulose > cellulose synthase complex (CSC) > microtubule-dependent CSC insertion > matrix polysaccharide-trafficking kinesin (FRA) (1)
